Pyridoxine 5'-phosphate biosynthesis in Marivita hallyeonensis

Class: Cofactor biosynthesis. Proteins placed by automatic annotation (unreviewed entries).

Sub-pathway: pyridoxine 5'-phosphate from D-erythrose 4-phosphate
Step 4 of 5: 4-hydroxythreonine-4-phosphate dehydrogenase (EC 1.1.1.262). Genes: pdxA (SAMN05443551_3008, A0A1M5VQJ2)
  4-(phosphooxy)-L-threonine + NAD(+) = 3-amino-2-oxopropyl phosphate + CO2 + NADH [RHEA:32275]
Step 5 of 5: pyridoxine 5'-phosphate synthase (EC 2.6.99.2). Genes: pdxJ (SAMN05443551_3820, A0A1M5XB11)
  3-amino-2-oxopropyl phosphate + 1-deoxy-D-xylulose 5-phosphate = pyridoxine 5'-phosphate + phosphate + 2 H2O + H(+) [RHEA:15265]
